Cationic antimicrobial peptide (CAMP) resistance - Legionella adelaidensis
KEGG pathway ladl01503
Organism: Legionella adelaidensis (Prokaryotes > Bacteria > other Gammaproteobacteria > Legionella)
Projected from a reference pathway through KEGG orthologs, so not all of it need apply to this organism.
Class: Human Diseases > Drug resistance: antimicrobial

[Interactions and regulation (reference wiring, genes placed by orthology)]
* lasB_1/lasB_2 inhibits LL-37.
* bepF_2/bepF_3 binds lmxF group (lmxF, mdtC_1, bepE, mdtC_2).
* The complex of bepF_2/bepF_3 + lmxF group binds tolC_1/tolC_2.
* lpxA activates KDO2-lipid A.

[Genes]
* pagP (NCTC12735_00196): Rcp protein, confers resistance to cationic antimicrobial peptides and promotes intracellular infection [K12973; EC 2.3.1.251]
* lasB_1 (NCTC12735_00425): zinc metalloprotease [K01399; EC 3.4.24.26]
* lasB_2 (NCTC12735_01661): virulence metalloprotease [K01399; EC 3.4.24.26]
* amiB (NCTC12735_01529): N-acetylmuramoyl-L-alanine amidase [K01448; EC 3.5.1.28]
* ynhG (NCTC12735_01025): putative ErfK/YbiS/YcfS/YnhG family protein precursor [K19236]
* htrA (NCTC12735_01194): periplasmic serine protease Do; heat shock protein HtrA [K04771; EC 3.4.21.107]
* dsbA (NCTC12735_01784): thiol:disulfide interchange protein DsbA [K03673; EC 1.8.4.15]
* ppiB_1 (NCTC12735_00502): peptidyl-prolyl isomerase [K03767; EC 5.2.1.8]
* bepF_2 (NCTC12735_01214): acriflavin resistance protein [K03585]
* bepF_3 (NCTC12735_01245): efflux protein [K03585]
* lmxF (NCTC12735_00511): multidrug efflux pump [K18138]
* mdtC_1 (NCTC12735_01050): multidrug efflux transporter [K18138]
* bepE (NCTC12735_01215): multidrug efflux transporter [K18138]
* mdtC_2 (NCTC12735_01246): integral membrane protein, AcrB/AcrD/AcrF family [K18138]
* tolC_1 (NCTC12735_00786): outer membrane protein TolC [K12340]
* tolC_2 (NCTC12735_01752): Outer membrane protein [K12340]
* lpxA (NCTC12735_01424): acyl-(acyl carrier protein)-UDP-N-acetylglucosamine acyltransferase [K00677; EC 2.3.1.129]
